Organism: Glycine max
Source: MapMan bin assignment (PLAZA 5.0)

Genes assigned to this bin (2):
- LOC100791405 (sister chromatid cohesion 1 protein 1)
- LOC100815989 (sister chromatid cohesion 1 protein 1)

MapMan bin: Cell cycle organisation > mitosis and meiosis > sister chromatid separation > cohesin regulator complex > meiotic-specific Kleisin-type component SYN1
Identifier: 13.3.4.1.4
Parent bin: Cell cycle organisation > mitosis and meiosis > sister chromatid separation > cohesin regulator complex
